Organism: Leucopsar rothschildi. Proteins placed by automatic annotation (unreviewed entries).

Member: L-serine-phosphatidylethanolamine phosphatidyltransferase (EC 2.7.8.29). Genes: Ptdss1_1 (LEUROT_R03528, A0A7K8ELW5)
  a 1,2-diacyl-sn-glycero-3-phosphoethanolamine + L-serine = a 1,2-diacyl-sn-glycero-3-phospho-L-serine + ethanolamine [RHEA:27606]
  1-(1Z-octadecenyl)-2-(9Z-octadecenoyl)-sn-glycero-3-phosphoethanolamine + L-serine = 1-(1Z-octadecenyl)-2-(9Z-octadecenoyl)-sn-glycero-3-phospho-L-serine + ethanolamine [RHEA:41600]
  1-octadecanoyl-2-(4Z,7Z,10Z,13Z,16Z,19Z-docosahexaenoyl)-sn-glycero-3-phosphoethanolamine + L-serine = 1-octadecanoyl-2-(4Z,7Z,10Z,13Z,16Z,19Z-docosahexaenoyl)-sn-glycero-3-phosphoserine + ethanolamine [RHEA:41492]
  1-octadecanoyl-2-(5Z,8Z,11Z,14Z)-eicosatetraenoyl-sn-glycero-3-phosphoethanolamine + L-serine = 1-octadecanoyl-2-(5Z,8Z,11Z,14Z)-eicosatetraenoyl-sn-glycero-3-phosphoserine + ethanolamine [RHEA:41500]
  1-(1Z-octadecenyl)-2-(5Z,8Z,11Z,14Z- eicosatetraenoyl)-sn-glycero-3-phosphoethanolamine + L-serine = 1-(1Z-octadecenyl)-2-(5Z,8Z,11Z,14Z-eicosatetraenoyl)-sn-glycero-3-phospho-L-serine + ethanolamine [RHEA:41604]
  1-hexadecanoyl-2-(4Z,7Z,10Z,13Z,16Z,19Z-docosahexaenoyl)-sn-glycero-3-phosphoethanolamine + L-serine = 1-hexadecanoyl-2-(4Z,7Z,10Z,13Z,16Z,19Z-docosahexaenoyl)-sn-glycero-3-phosphoserine + ethanolamine [RHEA:41488]
  1-hexadecanoyl-2-(9Z-octadecenoyl)-sn-glycero-3-phosphoethanolamine + L-serine = 1-hexadecanoyl-2-(9Z-octadecenoyl)-sn-glycero-3-phospho-L-serine + ethanolamine [RHEA:41484]
  1-octadecanoyl-2-(9Z-octadecenoyl)-sn-glycero-3-phosphoethanolamine + L-serine = 1-octadecanoyl-2-(9Z-octadecenoyl)-sn-glycero-3-phospho-L-serine + ethanolamine [RHEA:40795]
  1-(1Z-octadecenyl)-2-(4Z,7Z,10Z,13Z,16Z,19Z-docosahexaenoyl)-sn-glycero-3-phosphoethanolamine + L-serine = 1-(1Z-octadecenyl)-2-(4Z,7Z,10Z,13Z,16Z,19Z-docosahexaenoyl)-sn-glycero-3-phospho-L-serine + ethanolamine [RHEA:41496]
Member: L-serine-phosphatidylethanolamine phosphatidyltransferase (EC 2.7.8.29). Genes: Ptdss1_0 (LEUROT_R07769, A0A7K8E0N2)
  a 1,2-diacyl-sn-glycero-3-phosphoethanolamine + L-serine = a 1,2-diacyl-sn-glycero-3-phospho-L-serine + ethanolamine [RHEA:27606]
  a 1,2-diacyl-sn-glycero-3-phosphocholine + L-serine = a 1,2-diacyl-sn-glycero-3-phospho-L-serine + choline [RHEA:45088]

Pathway: phosphatidylserine biosynthesis (phospholipid metabolism) in Leucopsar rothschildi.
